A KEGG organism pathway
Organism: Streptomyces rochei (Prokaryotes > Bacteria > Actinomycetota > Streptomyces)
The steps and any description are KEGG's general ones. This genome's genes are matched to them by orthology.

Reactions:
epsilon-Caprolactone => 6-Hydroxyhexanoic acid. epsilon-Caprolactone + H2O <=> 6-Hydroxyhexanoic acid (R03751, EC 3.1.1.83). Catalysed by epsilon-lactone hydrolase: SRO_2258, SRO_3428.
5-Carboxy-2-pentenoyl-CoA => (3S)-3-Hydroxyadipyl-CoA. 5-Carboxy-2-pentenoyl-CoA + H2O <=> (3S)-3-Hydroxyadipyl-CoA (R06942, EC 4.2.1.17). Catalysed by enoyl-CoA hydratase: SRO_2377; 3-hydroxyacyl-CoA dehydrogenase / enoyl-CoA hydratase / 3-hydroxybutyryl-CoA epimerase: SRO_1231.
(3S)-3-Hydroxyadipyl-CoA => 3-Oxoadipyl-CoA. (3S)-3-Hydroxyadipyl-CoA + NAD+ <=> 3-Oxoadipyl-CoA + NADH + H+ (R06941, EC 1.1.1.35). Catalysed by 3-hydroxyacyl-CoA dehydrogenase / enoyl-CoA hydratase / 3-hydroxybutyryl-CoA epimerase: SRO_1231.

This pathway is Caprolactam degradation - Streptomyces rochei.
KEGG pathway srj00930
Class: Metabolism > Xenobiotics biodegradation and metabolism
